A KEGG organism pathway
Organism: Pseudochrobactrum sp. XF203 (Prokaryotes > Bacteria > Alphaproteobacteria > Pseudochrobactrum)
Genes are placed on KEGG's reference pathway by orthology. The organism may not use every step.

## Reaction sequence 1
1. Pantothenate => D-4'-Phosphopantothenate. ATP + Pantothenate <=> ADP + D-4'-Phosphopantothenate (R03018, EC 2.7.1.33). Catalysed by type I pantothenate kinase: coaA (LDL70_15180).
2. D-4'-Phosphopantothenate => (R)-4'-Phosphopantothenoyl-L-cysteine. CTP + D-4'-Phosphopantothenate + L-Cysteine <=> CMP + Diphosphate + (R)-4'-Phosphopantothenoyl-L-cysteine (R04231, EC 6.3.2.5). Catalysed by phosphopantothenoylcysteine decarboxylase / phosphopantothenate---cysteine ligase: coaBC (LDL70_12130).
3. (R)-4'-Phosphopantothenoyl-L-cysteine => Pantetheine 4'-phosphate. (R)-4'-Phosphopantothenoyl-L-cysteine <=> Pantetheine 4'-phosphate + CO2 (R03269, EC 4.1.1.36). Catalysed by phosphopantothenoylcysteine decarboxylase / phosphopantothenate---cysteine ligase: coaBC.
4. Pantetheine 4'-phosphate <=> Dephospho-CoA. ATP + Pantetheine 4'-phosphate <=> Diphosphate + Dephospho-CoA (R03035, EC 2.7.7.3). Catalysed by pantetheine-phosphate adenylyltransferase: coaD (LDL70_05580).
5. Dephospho-CoA => CoA. ATP + Dephospho-CoA <=> ADP + CoA (R00130, EC 2.7.1.24). Catalysed by dephospho-CoA kinase: coaE (LDL70_15090).

## Reaction sequence 2
1. Uracil <=> 5,6-Dihydrouracil. 5,6-Dihydrouracil + NAD+ <=> Uracil + NADH + H+ (R00977, EC 1.3.1.1). Catalysed by dihydropyrimidine dehydrogenase (NAD+) subunit PreT: LDL70_01035; dihydropyrimidine dehydrogenase (NAD+) subunit PreA: preA (LDL70_01030).
2. 5,6-Dihydrouracil => 3-Ureidopropionate. 5,6-Dihydrouracil + H2O <=> 3-Ureidopropionate (R02269, EC 3.5.2.2). Catalysed by dihydropyrimidinase: hydA (LDL70_01015).
3. 3-Ureidopropionate => beta-Alanine. 3-Ureidopropionate + H2O <=> beta-Alanine + CO2 + Ammonia (R00905, EC 3.5.1.6). Catalysed by beta-ureidopropionase / N-carbamoyl-L-amino-acid hydrolase: LDL70_01020, LDL70_05740, LDL70_17570.
4. New starting compound: Thymine => (R)-5,6-Dihydrothymine. (R)-5,6-Dihydrothymine + NAD+ <=> Thymine + NADH + H+ (R11026, EC 1.3.1.1). Catalysed by dihydropyrimidine dehydrogenase (NAD+) subunit PreT: LDL70_01035; dihydropyrimidine dehydrogenase (NAD+) subunit PreA: preA.
5. (R)-5,6-Dihydrothymine => (R)-3-Ureidoisobutyrate. (R)-5,6-Dihydrothymine + H2O <=> (R)-3-Ureidoisobutyrate (R03055, EC 3.5.2.2). Catalysed by dihydropyrimidinase: hydA.
6. (R)-3-Ureidoisobutyrate => (R)-3-Amino-2-methylpropanoate. (R)-3-Ureidoisobutyrate + H2O <=> (R)-3-Amino-2-methylpropanoate + CO2 + Ammonia (R04666, EC 3.5.1.6). Catalysed by beta-ureidopropionase / N-carbamoyl-L-amino-acid hydrolase: LDL70_01020, LDL70_05740, LDL70_17570.

## Reaction sequence 3 (genes listed for only part of it)
1. L-Valine <=> 3-Methyl-2-oxobutanoic acid. L-Valine + 2-Oxoglutarate <=> 3-Methyl-2-oxobutanoic acid + L-Glutamate (R01214, EC 2.6.1.42). Catalysed by branched-chain amino acid aminotransferase: LDL70_09605.
2. 3-Methyl-2-oxobutanoic acid => 2-Dehydropantoate. 5,10-Methylenetetrahydrofolate + 3-Methyl-2-oxobutanoic acid + H2O <=> Tetrahydrofolate + 2-Dehydropantoate (R01226, EC 2.1.2.11). Catalysed by 3-methyl-2-oxobutanoate hydroxymethyltransferase: panB (LDL70_04485).
3. 2-Dehydropantoate <=> (R)-Pantoate. Reaction R02472. No gene is listed for this step.
4. New starting compound: L-Aspartate => beta-Alanine. Reaction R00489. No gene is listed for this step.
5. (R)-Pantoate + beta-Alanine => Pantothenate. ATP + (R)-Pantoate + beta-Alanine <=> AMP + Diphosphate + Pantothenate (R02473, EC 6.3.2.1). Catalysed by pantoate--beta-alanine ligase: panC (LDL70_04475).

## Further reactions
3-Aminopropanal => beta-Alanine. 3-Aminopropanal + NAD+ + H2O <=> beta-Alanine + NADH + H+ (R00904, EC 1.2.1.3). Catalysed by aldehyde dehydrogenase (NAD+): LDL70_01495, LDL70_17205, LDL70_17330.
Pantetheine 4'-phosphate <=> Dephospho-CoA. Dephospho-CoA + H2O <=> Pantetheine 4'-phosphate + AMP (R03036, EC 3.6.1.9). Catalysed by nucleoside triphosphate diphosphatase: mazG (LDL70_07085).
CoA + Apo-[acyl-carrier protein] => Acyl-carrier protein + Adenosine 3',5'-bisphosphate. CoA + Apo-[acyl-carrier protein] <=> Adenosine 3',5'-bisphosphate + Acyl-carrier protein (R01625, EC 2.7.8.7). Catalysed by holo-[acyl-carrier protein] synthase: acpS (LDL70_04425).
Pyruvate => (S)-2-Acetolactate. (S)-2-Acetolactate + CO2 <=> 2 Pyruvate (R00226, EC 2.2.1.6). Catalysed by acetolactate synthase I/II/III large subunit: LDL70_09870, LDL70_16570, LDL70_16660, LDL70_17450; acetolactate synthase I/III small subunit: ilvN (LDL70_09865).
(S)-2-Acetolactate => (R)-2,3-Dihydroxy-3-methylbutanoate. (R)-2,3-Dihydroxy-3-methylbutanoate + NADP+ <=> (S)-2-Acetolactate + NADPH + H+ (R04439, EC 1.1.1.86). Catalysed by ketol-acid reductoisomerase: ilvC (LDL70_09835).
(R)-2,3-Dihydroxy-3-methylbutanoate => 3-Methyl-2-oxobutanoic acid. (R)-2,3-Dihydroxy-3-methylbutanoate <=> 3-Methyl-2-oxobutanoic acid + H2O (R04441, EC 4.2.1.9). Catalysed by dihydroxy-acid dehydratase: ilvD (LDL70_00415).
Pantetheine => Pantetheine 4'-phosphate. ATP + Pantetheine <=> ADP + Pantetheine 4'-phosphate (R02971, EC 2.7.1.33). Catalysed by type I pantothenate kinase: coaA.
N-((R)-Pantothenoyl)-L-cysteine => (R)-4'-Phosphopantothenoyl-L-cysteine. ATP + N-((R)-Pantothenoyl)-L-cysteine <=> ADP + (R)-4'-Phosphopantothenoyl-L-cysteine (R04391, EC 2.7.1.33). Catalysed by type I pantothenate kinase: coaA.

Name of this pathway: Pantothenate and CoA biosynthesis - Pseudochrobactrum sp. XF203
KEGG pathway psxf00770
Class: Metabolism > Metabolism of cofactors and vitamins

## Modules complete in this genome
Valine/isoleucine biosynthesis, pyruvate => valine / 2-oxobutanoate => isoleucine (M00019)
Pyrimidine degradation, uracil => beta-alanine, thymine => 3-aminoisobutanoate (M00046)
Coenzyme A biosynthesis, pantothenate => CoA (M00120)
